UMP biosynthesis via salvage pathway in Buphagus erythrorhynchus

Class: Pyrimidine metabolism. Proteins placed by automatic annotation (unreviewed entries).

Sub-pathway: uracil from uridine (phosphorylase route)
Step 1 of 1: uridine phosphorylase (EC 2.4.2.3); pyrimidine-nucleoside phosphorylase (EC 2.4.2.2). Genes: Upp1 (BUPERY_R08234, A0A7L3H851)
  uridine + phosphate = alpha-D-ribose 1-phosphate + uracil [RHEA:24388]
